Proline biosynthesis in Dermatophilus congolensis NCTC13039

Genome GCF_900187045.1 (Actinomycetota); 1 of 4 orthologous groups present.

- ProC, Pyrroline-5-carboxylate reductase (COG0345; EC 1.5.1.2): CKV89_RS03285 (WP_084441264.1, 278 aa)
  (1) L-proline + NAD(+) = (S)-1-pyrroline-5-carboxylate + NADH + 2 H(+). (2) L-proline + NADP(+) = (S)-1-pyrroline-5-carboxylate + NADPH + 2 H(+)
Not found in this genome: ProB (COG0263), ProA (COG0014), OCDMu (COG2423)
